EMBL GEMs Acidiphilium angustum ATCC 35903: Aromatic Acid Breakdown
Organism: Acidiphilium angustum ATCC 35903
3 reactions and 3 genes.
The model file names no subsystems; reactions are grouped by the subsystem or pathway that their identifiers have in BiGG, VMH, KEGG or MetaCyc, so a group may be only a fragment of its pathway.

1. HPA permease
   H+ [periplasm] + 3 Hydroxyphenylacetic acid [periplasm] → H+ [cytosol] + 3 Hydroxyphenylacetic acid [cytosol]
   Genes: WP_029310587.1

2. HPA monooxygenase, EC 1.14.14.9
   H+ + NADH + O2 + 3 Hydroxyphenylacetic acid → H2O + NAD+ + 3-4-Dihydroxyphenylacetate  (cytosol)

3. Phenylacetic acid transport via outer membrane porin
   Phenylacetic acid [extracellular space] ⇌ Phenylacetic acid [periplasm]
   Genes: WP_029311962.1 or WP_029312230.1

Genes: WP_029310587.1, WP_029311962.1, WP_029312230.1